L-tryptophan biosynthesis in Marihabitans asiaticum

Class: Amino-acid biosynthesis. Proteins placed by automatic annotation (unreviewed entries).

Sub-pathway: L-tryptophan from chorismate
Step 1 of 5: anthranilate synthase (EC 4.1.3.27). Genes: trpE (FB557_2146, A0A560WAV4)
  chorismate + L-glutamine = anthranilate + pyruvate + L-glutamate + H(+) [RHEA:21732]
Step 2 of 5: anthranilate phosphoribosyltransferase (EC 2.4.2.18). Genes: trpD (FB557_2786, A0A560W798)
  N-(5-phospho-beta-D-ribosyl)anthranilate + diphosphate = 5-phospho-alpha-D-ribose 1-diphosphate + anthranilate [RHEA:11768]
Step 4 of 5: indole-3-glycerol-phosphate synthase (EC 4.1.1.48). Genes: trpC (FB557_2148, A0A560WAR6)
  1-(2-carboxyphenylamino)-1-deoxy-D-ribulose 5-phosphate + H(+) = (1S,2R)-1-C-(indol-3-yl)glycerol 3-phosphate + CO2 + H2O [RHEA:23476]
Step 5 of 5: tryptophan synthase (EC 4.2.1.20). Genes: trpA (FB557_2150, A0A560WAV8), trpB (FB557_2149, A0A560WB67), trpB (FB557_0854, A0A560WHX3)
  (1S,2R)-1-C-(indol-3-yl)glycerol 3-phosphate + L-serine = D-glyceraldehyde 3-phosphate + L-tryptophan + H2O [RHEA:10532]
